MapMan bin: RNA biosynthesis > transcriptional regulation > Homeobox  transcription factor superfamily > transcription factor (HOX)
Species: Magnolia biondii
Database: MapMan bin assignment (PLAZA 5.0)
Identifier: 15.5.3.7
Parent bin: RNA biosynthesis > transcriptional regulation > Homeobox  transcription factor superfamily

Genes assigned to this bin (1):
- MBI13_g32777_MAGBIO
